Enzyme classification > EC_6 ligases > EC_6.4 ligase forming carbon-carbon bond
Gossypium hirsutum, MapMan bin assignment (PLAZA 5.0)

Identifier: 50.6.4
Parent bin: Enzyme classification > EC_6 ligases

Genes assigned to this bin (1):
- Gohir.D01G102333
